Redox homeostasis > glutathione-based redox regulation > glutathione S-transferase activities > class zeta glutathione S-transferase
Lotus japonicus, MapMan bin assignment (PLAZA 5.0)

Identifier: 10.3.3.1
Parent bin: Redox homeostasis > glutathione-based redox regulation > glutathione S-transferase activities

Genes assigned to this bin (1):
- Lj4g0015462
